(7Z,10Z,13Z)-hexadecatrienoate biosynthesis

Organism: Citrus sinensis
Source: SweetorangeCyc enzyme list, placed on PMN pathways by enzyme name (computationally predicted pathway/genome database)

Identifier: PWY-7590
Pathway class: Polyunsaturated Fatty Acid Biosynthesis
Evidence in the reference record: computational

Summary (from the reference record of this pathway):
Plants that accumulate (7Z,10Z,13Z)-hexadeca-7,10,13-trienoate are termed 16:3 plants and include Brassica napus (rape), Spinacia oleracea (spinach), and Arabidopsis thaliana. In these plants, (7Z,10Z,13Z)-hexadeca-7,10,13-trienoate is the second-most-abundant fatty acid after α-linolenate, and can comprise up to 30% of the total fatty acid [PMID 3741384]. This polyunsaturated fatty acid is confined to the sn-2 position of monogalactosyldiacylglycerol (MGDG) and is a functional component of thylakoid membranes. (7Z,10Z,13Z)-Hexadecatrienoate is produced from palmitate which is incorporated into the lipid in a three-step desaturation pathway. The three desaturation reactions are catalyzed sequentially by ADS3, FAD6 [PMID 15377388], and FAD7 [PMID 8226956] or FAD8 [PMID 12232435].

Steps:
1. a [glycerolipid]-palmitate + dioxygen + 2 reduced ferredoxin [iron-sulfur] cluster + 2 H+ => a [glycerolipid]-(7Z)-hexadecenoate + 2 H2O + 2 oxidized ferredoxin [iron-sulfur] cluster (EC 1.14.19.42; RXN-16048)
   enzyme: palmitoyl-lipid 7-desaturase, encoded by ORANGE1.1G016803M.G
2. a [glycerolipid]-(7Z)-hexadecenoate + 2 reduced ferredoxin [iron-sulfur] cluster + dioxygen + 2 H+ => a [glycerolipid]-(7Z,10Z)-hexadecadienoate + 2 oxidized ferredoxin [iron-sulfur] cluster + 2 H2O (EC 1.14.19.23; RXN-16047)
   no enzyme is linked to this step in the database
3. a [glycerolipid]-(7Z,10Z)-hexadecadienoate + dioxygen + 2 reduced ferredoxin [iron-sulfur] cluster + 2 H+ => a [glycerolipid]-(7Z,10Z,13Z)-hexadecatrienoate + 2 H2O + 2 oxidized ferredoxin [iron-sulfur] cluster (EC 1.14.19.35; RXN-16049)
   enzyme: (7Z,10Z)-hexadecadienoyl-lipid 13-desaturase, encoded by ORANGE1.1G012763M.G

Genes (2): ORANGE1.1G016803M.G, ORANGE1.1G012763M.G
